AGORA2 Bacillus amyloliquefaciens subsp amyloliquefaciens DC 12: Phenylalanine metabolism
Organism: Bacillus amyloliquefaciens subsp amyloliquefaciens DC 12
11 reactions and 12 genes.

- D-Erythrose 4-phosphate + H2O + Phosphoenolpyruvate -> 2-Dehydro-3-deoxy-D-arabino-heptonate 7-phosphate + phosphate in the cytosol. 3-deoxy-D-arabino-heptulosonate 7-phosphate synthetase (EC 4.1.2.15), encoded by unknown gene and g.207940.CDS.2754 and unknown gene.
- 2-Dehydro-3-deoxy-D-arabino-heptonate 7-phosphate -> 3-Dehydroquinate + phosphate in the cytosol. 3-dehydroquinate synthase (EC 4.2.3.4), encoded by g.207940.CDS.1559.
- 3-Dehydroquinate -> 3-Dehydroshikimate + H2O in the cytosol. 3-dehydroquinate dehydratase, irreversible (EC 4.2.1.10), encoded by g.207940.CDS.3138.
- 3-Dehydroshikimate + H+ + NADPH <-> NADP+ + Shikimate in the cytosol. shikimate dehydrogenase (EC 1.1.1.25), encoded by g.207940.CDS.1348 or g.207940.CDS.3373.
- ATP + Shikimate -> ADP + H+ + Shikimate 5-phosphate in the cytosol. shikimate kinase (EC 2.7.1.71), encoded by g.207940.CDS.3328.
- Phosphoenolpyruvate + Shikimate 5-phosphate <-> 5-O-(1-Carboxyvinyl)-3-phosphoshikimate + phosphate in the cytosol. 3-phosphoshikimate 1-carboxyvinyltransferase (EC 2.5.1.19), encoded by g.207940.CDS.994.
- 5-O-(1-Carboxyvinyl)-3-phosphoshikimate -> chorismate + phosphate in the cytosol. chorismate synthase (EC 4.2.3.5), encoded by g.207940.CDS.1676.
- chorismate -> Prephenate in the cytosol. chorismate mutase (EC 5.4.99.5), encoded by g.207940.CDS.1578.
- L-Arogenate + Oxaloacetate <-> L-aspartate + Prephenate in the cytosol. L-arogenate:2-oxoglutarate aminotransferase (EC 2.6.1.57), encoded by g.207940.CDS.0 or g.207940.CDS.1692.
- H+ + Prephenate -> CO2 + H2O + keto-phenylpyruvate in the cytosol. prephenate dehydratase (EC 4.2.1.51), encoded by g.207940.CDS.1729.
- 2-Oxoglutarate + L-phenylalanine <-> L-glutamate + keto-phenylpyruvate in the cytosol. Phenylalanine Transaminase (EC 2.6.1.1, 2.6.1.42, 2.6.1.5, 2.6.1.57, 2.6.1.58, 2.6.1.9), encoded by g.207940.CDS.0 or (g.207940.CDS.1692 and g.207940.CDS.1692).